Peptidoglycan biosynthesis - Anaerostipes hadrus
KEGG pathway bprl00550
Organism: Anaerostipes hadrus (Prokaryotes > Bacteria > Clostridia > Anaerostipes)
Genes are placed on KEGG's reference pathway by orthology. The organism may not use every step.
Class: Metabolism > Glycan biosynthesis and metabolism

[Reactions]
UDP-N-acetyl-alpha-D-glucosamine => UDP-N-acetyl-3-(1-carboxyvinyl)-D-glucosamine. Phosphoenolpyruvate + UDP-N-acetyl-alpha-D-glucosamine <=> UDP-N-acetyl-3-(1-carboxyvinyl)-D-glucosamine + Orthophosphate (R00660, EC 2.5.1.7). Catalysed by UDP-N-acetylglucosamine 1-carboxyvinyltransferase: CL2_01970.
UDP-N-acetyl-3-(1-carboxyvinyl)-D-glucosamine => UDP-N-acetylmuramate. UDP-N-acetylmuramate + NAD+ <=> UDP-N-acetyl-3-(1-carboxyvinyl)-D-glucosamine + NADH + H+ (R03191, EC 1.3.1.98). Catalysed by UDP-N-acetylmuramate dehydrogenase: CL2_20900.
UDP-N-acetylmuramate => UDP-N-acetylmuramoyl-L-alanine. ATP + UDP-N-acetylmuramate + L-Alanine <=> ADP + Orthophosphate + UDP-N-acetylmuramoyl-L-alanine (R03193, EC 6.3.2.8). Catalysed by UDP-N-acetylmuramate--alanine ligase: CL2_18960.
UDP-N-acetylmuramoyl-L-alanine => UDP-N-acetylmuramoyl-L-alanyl-D-glutamate. ATP + UDP-N-acetylmuramoyl-L-alanine + D-Glutamate <=> ADP + Orthophosphate + UDP-N-acetylmuramoyl-L-alanyl-D-glutamate (R02783, EC 6.3.2.9). Catalysed by UDP-N-acetylmuramoylalanine--D-glutamate ligase: CL2_09940.
UDP-N-acetylmuramoyl-L-alanyl-gamma-D-glutamyl-L-lysine + D-Alanyl-D-alanine => UDPMurNAc(oyl-L-Ala-D-gamma-Glu-L-Lys-D-Ala-D-Ala). ATP + UDP-N-acetylmuramoyl-L-alanyl-gamma-D-glutamyl-L-lysine + D-Alanyl-D-alanine <=> ADP + Orthophosphate + UDPMurNAc(oyl-L-Ala-D-gamma-Glu-L-Lys-D-Ala-D-Ala) (R04573, EC 6.3.2.10). Catalysed by UDP-N-acetylmuramoyl-tripeptide--D-alanyl-D-alanine ligase: CL2_20990.
UDPMurNAc(oyl-L-Ala-D-gamma-Glu-L-Lys-D-Ala-D-Ala) + di-trans,poly-cis-Undecaprenyl phosphate => MurAc(oyl-L-Ala-D-gamma-Glu-L-Lys-D-Ala-D-Ala)-diphospho-undecaprenol. UDPMurNAc(oyl-L-Ala-D-gamma-Glu-L-Lys-D-Ala-D-Ala) + di-trans,poly-cis-Undecaprenyl phosphate <=> UMP + MurAc(oyl-L-Ala-D-gamma-Glu-L-Lys-D-Ala-D-Ala)-diphospho-undecaprenol (R05629, EC 2.7.8.13). Catalysed by phospho-N-acetylmuramoyl-pentapeptide-transferase: CL2_09930, CL2_10770.
MurAc(oyl-L-Ala-D-gamma-Glu-L-Lys-D-Ala-D-Ala)-diphospho-undecaprenol => Undecaprenyl-diphospho-N-acetylmuramoyl-(N-acetylglucosamine)-L-alanyl-gamma-D-glutamyl-L-lysyl-D-alanyl-D-alanine. MurAc(oyl-L-Ala-D-gamma-Glu-L-Lys-D-Ala-D-Ala)-diphospho-undecaprenol + UDP-N-acetyl-alpha-D-glucosamine <=> Undecaprenyl-diphospho-N-acetylmuramoyl-(N-acetylglucosamine)-L-alanyl-gamma-D-glutamyl-L-lysyl-D-alanyl-D-alanine + UDP (R05662, EC 2.4.1.227). Catalysed by UDP-N-acetylglucosamine--N-acetylmuramyl-(pentapeptide) pyrophosphoryl-undecaprenol N-acetylglucosamine transferase: CL2_01220.
UDP-N-acetylmuramoyl-L-alanyl-D-glutamate => UDP-N-acetylmuramoyl-L-alanyl-gamma-D-glutamyl-meso-2,6-diaminopimelate. ATP + UDP-N-acetylmuramoyl-L-alanyl-D-glutamate + meso-2,6-Diaminoheptanedioate <=> ADP + Orthophosphate + UDP-N-acetylmuramoyl-L-alanyl-gamma-D-glutamyl-meso-2,6-diaminopimelate (R02788, EC 6.3.2.13). Catalysed by UDP-N-acetylmuramoyl-L-alanyl-D-glutamate--2,6-diaminopimelate ligase: CL2_30470.
UDP-N-acetylmuramoyl-L-alanyl-gamma-D-glutamyl-meso-2,6-diaminopimelate + D-Alanyl-D-alanine => UDP-N-acetylmuramoyl-L-alanyl-D-glutamyl-6-carboxy-L-lysyl-D-alanyl-D-alanine. ATP + UDP-N-acetylmuramoyl-L-alanyl-gamma-D-glutamyl-meso-2,6-diaminopimelate + D-Alanyl-D-alanine <=> ADP + Orthophosphate + UDP-N-acetylmuramoyl-L-alanyl-D-glutamyl-6-carboxy-L-lysyl-D-alanyl-D-alanine (R04617, EC 6.3.2.10). Catalysed by UDP-N-acetylmuramoyl-tripeptide--D-alanyl-D-alanine ligase: CL2_20990.
UDP-N-acetylmuramoyl-L-alanyl-D-glutamyl-6-carboxy-L-lysyl-D-alanyl-D-alanine + di-trans,poly-cis-Undecaprenyl phosphate => Undecaprenyl-diphospho-N-acetylmuramoyl-L-alanyl-D-glutamyl-meso-2,6-diaminopimeloyl-D-alanyl-D-alanine. UDP-N-acetylmuramoyl-L-alanyl-D-glutamyl-6-carboxy-L-lysyl-D-alanyl-D-alanine + di-trans,poly-cis-Undecaprenyl phosphate <=> UMP + Undecaprenyl-diphospho-N-acetylmuramoyl-L-alanyl-D-glutamyl-meso-2,6-diaminopimeloyl-D-alanyl-D-alanine (R05630, EC 2.7.8.13). Catalysed by phospho-N-acetylmuramoyl-pentapeptide-transferase: CL2_09930, CL2_10770.
Undecaprenyl-diphospho-N-acetylmuramoyl-L-alanyl-D-glutamyl-meso-2,6-diaminopimeloyl-D-alanyl-D-alanine => Undecaprenyl-diphospho-N-acetylmuramoyl-(N-acetylglucosamine)-L-alanyl-D-glutamyl-meso-2,6-diaminopimeloyl-D-alanyl-D-alanine. Undecaprenyl-diphospho-N-acetylmuramoyl-L-alanyl-D-glutamyl-meso-2,6-diaminopimeloyl-D-alanyl-D-alanine + UDP-N-acetyl-alpha-D-glucosamine <=> Undecaprenyl-diphospho-N-acetylmuramoyl-(N-acetylglucosamine)-L-alanyl-D-glutamyl-meso-2,6-diaminopimeloyl-D-alanyl-D-alanine + UDP (R05032, EC 2.4.1.227). Catalysed by UDP-N-acetylglucosamine--N-acetylmuramyl-(pentapeptide) pyrophosphoryl-undecaprenol N-acetylglucosamine transferase: CL2_01220.
UDP-N-acetyl-3-(1-carboxyvinyl)-D-glucosamine => UDP-N-acetylmuramate. UDP-N-acetylmuramate + NADP+ <=> UDP-N-acetyl-3-(1-carboxyvinyl)-D-glucosamine + NADPH + H+ (R03192, EC 1.3.1.98). Catalysed by UDP-N-acetylmuramate dehydrogenase: CL2_20900.
D-Alanine <=> D-Alanyl-D-alanine. ATP + 2 D-Alanine <=> ADP + Orthophosphate + D-Alanyl-D-alanine (R01150, EC 6.3.2.4). Catalysed by D-alanine-D-alanine ligase: CL2_05050.
trans,trans-Farnesyl diphosphate => di-trans,poly-cis-Undecaprenyl diphosphate. trans,trans-Farnesyl diphosphate + 8 Isopentenyl diphosphate <=> di-trans,poly-cis-Undecaprenyl diphosphate + 8 Diphosphate (R06447, EC 2.5.1.31). Catalysed by undecaprenyl diphosphate synthase: CL2_02900.
di-trans,poly-cis-Undecaprenyl diphosphate => di-trans,poly-cis-Undecaprenyl phosphate. di-trans,poly-cis-Undecaprenyl diphosphate + H2O <=> di-trans,poly-cis-Undecaprenyl phosphate + Orthophosphate (R05627, EC 3.6.1.27). Catalysed by undecaprenyl-diphosphatase: CL2_30610.

[Other genes on the map]
CL2_17250: Membrane carboxypeptidase/penicillin-binding protein [K05366; EC 2.4.99.28, 3.4.16.4]
CL2_18920: penicillin-binding protein, 1A family [K18770; EC 2.4.99.28, 3.4.16.4]
CL2_09920: Cell division protein FtsI/penicillin-binding protein 2 [K08384]
CL2_10380: Cell division protein FtsI/penicillin-binding protein 2 [K05364]
CL2_28690: D-alanyl-D-alanine carboxypeptidase [K07258; EC 3.4.16.4]
CL2_07610: D-alanyl-D-alanine carboxypeptidase [K07258; EC 3.4.16.4]
CL2_10400: D-alanyl-D-alanine carboxypeptidase [K07258; EC 3.4.16.4]
CL2_10630: D-alanyl-D-alanine carboxypeptidase [K07258; EC 3.4.16.4]
CL2_18730: D-alanyl-D-alanine carboxypeptidase [K07260; EC 3.4.17.14]
